Organism: Phyllostachys edulis
Source: MapMan bin assignment (PLAZA 5.0)

Genes assigned to this bin (2):
- PH02Gene11112
- PH02Gene11082

MapMan bin: Protein homeostasis > protein quality control > ribosome-associated chaperone activities > co-chaperone (Jjj1)
Identifier: 19.1.2.2
Parent bin: Protein homeostasis > protein quality control > ribosome-associated chaperone activities
